Organism: Micromonas commoda
Source: MapMan bin assignment (PLAZA 5.0)

Genes assigned to this bin (1):
- MCO16G420

MapMan bin: Cell cycle organisation > DNA replication > elongation > DNA polymerase alpha complex > catalytic component POLA1
Identifier: 13.2.3.1.1
Parent bin: Cell cycle organisation > DNA replication > elongation > DNA polymerase alpha complex
